# Protein homeostasis > ubiquitin-proteasome system > membrane-associated protein degradation > lipid droplet-associated protein degradation (LDAD) > substrate-to-CDC48 bridging factor (PUX10)

Organism: Malus domestica
Source: MapMan bin assignment (PLAZA 5.0)

Genes assigned to this bin (2):
- MD06G1114700
- MD14G1136100

Identifier: 19.2.4.4.1
Parent bin: Protein homeostasis > ubiquitin-proteasome system > membrane-associated protein degradation > lipid droplet-associated protein degradation (LDAD)
